AGORA2 Prevotella enoeca JCM 12259: Propanoate metabolism
Organism: Prevotella enoeca JCM 12259
8 reactions and 14 genes.
Reactions are grouped by the subsystem they have in other AGORA2 strains.

- Acetoacetate + ATP + CoA -> Acetoacetyl-CoA + AMP + Diphosphate in the cytoplasm. Acetoacetyl Coenzyme A:Acetate Coa-Transferase (EC 6.2.1.16), encoded by (g.242258.CDS.2276 or g.242258.CDS.282 or g.242258.CDS.735 or g.242258.CDS.2036 or g.242258.CDS.2126 or g.242258.CDS.228) and unknown gene.
- (Z)-but-2-ene-1,2,3-tricarboxylate + H2O <-> (2S,3R)-3-hydroxybutane-1,2,3-tricarboxylate in the cytoplasm. 2-Methylisocitrate Dehydratase (EC 4.2.1.99), encoded by g.242258.CDS.1579 or g.242258.CDS.1278.
- CoA + 3-oxopropanoate + NADP+ <-> H+ + Malonyl-CoA + NADPH in the cytoplasm. 3-Oxopropanoate:NADP+ oxidoreductase (decarboxylating, CoA-acetylating), encoded by g.242258.CDS.2664.
- Malonyl-CoA + Pyruvate <-> Acetyl-CoA + Oxaloacetate in the cytoplasm. Malonyl CoA pyruvate carboxytransferase, encoded by g.242258.CDS.2374 or g.242258.CDS.2838.
- (S)-methylmalonyl-CoA(5-) + Pyruvate <-> Oxaloacetate + Propanoyl-CoA in the cytoplasm. S 2 Methyl 3 oxopropanoyl CoA pyruvate carboxyltransferase, encoded by g.242258.CDS.2838 or g.242258.CDS.2374.
- phosphate + Propanoyl-CoA -> CoA + Propanoyl phosphate in the cytoplasm. Phosphate acetyltransferase (EC 2.3.1.8), encoded by g.242258.CDS.120.
- ADP + Propanoyl phosphate <-> ATP + Propionate in the cytoplasm. Propionate kinase (EC 2.7.2.1), encoded by g.242258.CDS.714.
- 2-Oxobutanoate + CoA -> Formate + Propanoyl-CoA in the cytoplasm. 2-Oxobutanoate formate lyase (EC 2.3.1.54), encoded by g.242258.CDS.186.